Pathway: ABC transporters - Sphingobium yanoikuyae
KEGG pathway sya02010
Organism: Sphingobium yanoikuyae (Prokaryotes > Bacteria > Alphaproteobacteria > Sphingobium)
Projected from a reference pathway through KEGG orthologs, so not all of it need apply to this organism.
Class: Environmental Information Processing > Membrane transport

The ATP-binding cassette (ABC) transporters form one of the largest known protein families, and are widespread in bacteria, archaea, and eukaryotes. They couple ATP hydrolysis to active transport of a wide variety of substrates such as ions, sugars, lipids, sterols, peptides, proteins, and drugs. The structure of a prokaryotic ABC transporter usually consists of three components; typically two integral membrane proteins each having six transmembrane segments, two peripheral proteins that bind and hydrolyze ATP, and a periplasmic (or lipoprotein) substrate-binding protein. Many of the genes for the three components form operons as in fact observed in many bacterial and archaeal genomes. On the other hand, in a typical eukaryotic ABC transporter, the membrane spanning protein and the ATP-binding protein are fused, forming a multi-domain protein with the membrane-spanning domain (MSD) and the nucleotide-binding domain (NBD).

Interactions and regulation (reference wiring, genes placed by orthology):
  Key: -> activation, -| inhibition, => induced expression, =| repressed expression, --- binding, -+- dissociation, ..> indirect effect, -/- lost interaction, ... state change.
  Orthophosphate is linked to the complex of A6768_01420 [pstB] + pstA + pstC + A6768_01435 [pstS] (relation type not given)
  Capsular polysaccharide is linked to the complex of A6768_00240 [kpsM] + A6768_00185 [kpsT] + A6768_00245 [kpsE] (relation type not given)
  Alkanesulfonate is linked to the complex of A6768_10350 [ssuB] + A6768_10355 [ssuC] + A6768_04905 [ssuA]/A6768_10330 [ssuA]/A6768_10375 [ssuA] (relation type not given)
  Fe3+ is linked to A6768_15470 [afuA] (relation type not given)
  Molybdate is linked to the complex of A6768_00260 [modC] + A6768_00265 [modB] + modA/A6768_12710 [modA] (relation type not given)
  Lipoprotein is linked to the complex of A6768_04325 [lolD] + A6768_04320 [lolC_E_F] (relation type not given)
  Lipopolysaccharide is linked to the complex of lptB + lptG + lptF (relation type not given)
  Heme is linked to the complex of ccmA + A6768_14855 [ccmB] + A6768_09185 [ccmC] (relation type not given)
  Betaine/Choline/L-Proline is linked to A6768_08375 [proX] (relation type not given)
  Phospholipid is linked to the complex of A6768_21015 [mlaF] + A6768_21010 [mlaE] + A6768_21020 [mlaD] (relation type not given)
  AI-2/D-Ribose/D-Xylose is linked to the complex of A6768_20165 [rbsA] + A6768_20170 [rbsC] + A6768_20160 [rbsB] (relation type not given)

Genes:
  A6768_04905: aliphatic sulfonate ABC transporter substrate-binding protein [K15553]
  A6768_10330: aliphatic sulfonate ABC transporter substrate-binding protein [K15553]
  A6768_10375: aliphatic sulfonate ABC transporter substrate-binding protein [K15553]
  A6768_10355: ABC transporter permease [K15554]
  A6768_10350: sulfonate ABC transporter ATP-binding protein [K15555; EC 7.6.2.14]
  modA (A6768_00275): molybdate ABC transporter substrate-binding protein [K02020]
  A6768_12710: ABC transporter substrate-binding protein [K02020]
  A6768_00265: molybdate ABC transporter permease subunit [K02018]
  A6768_00260: molybdenum ABC transporter ATP-binding protein [K02017; EC 7.3.2.5]
  A6768_15470: iron ABC transporter substrate-binding protein [K02012]
  A6768_08375: glycine/betaine ABC transporter substrate-binding protein [K02002]
  A6768_21020: MCE family protein [K02067]
  A6768_21010: ABC transporter permease [K02066]
  A6768_21015: ABC transporter ATP-binding protein [K02065]
  A6768_20160: sugar ABC transporter substrate-binding protein [K10439]
  A6768_20170: ABC transporter permease [K10440]
  A6768_20165: sugar ABC transporter ATP-binding protein [K10441; EC 7.5.2.7]
  A6768_01435: phosphate ABC transporter substrate-binding protein [K02040]
  pstC (A6768_01430): phosphate ABC transporter permease subunit PstC [K02037]
  pstA (A6768_01425): phosphate ABC transporter, permease protein PstA [K02038]
  A6768_01420: phosphate ABC transporter ATP-binding protein [K02036; EC 7.3.2.1]
  A6768_00245: lipopolysaccharide biosynthesis protein [K10107]
  A6768_00240: ABC transporter [K09688]
  A6768_00185: ABC transporter ATP-binding protein [K09689; EC 7.6.2.12]
  A6768_04320: lipoprotein-releasing system transmembrane subunit LolC [K09808]
  A6768_04325: ABC transporter ATP-binding protein [K09810; EC 7.6.2.-]
  A6768_09185: heme ABC transporter permease [K02195]
  A6768_14855: heme ABC transporter permease CcmB [K02194]
  ccmA (A6768_14850): heme ABC exporter ATP-binding protein CcmA [K02193; EC 7.6.2.5]
  lptF (A6768_02000): LPS export ABC transporter permease LptF [K07091]
  lptG (A6768_01995): LPS export ABC transporter permease LptG [K11720]
  lptB (A6768_23720): LPS export ABC transporter ATP-binding protein [K06861; EC 7.5.2.5]
  A6768_19970: cell division protein [K09811]
  ftsE (A6768_19975): cell division ATP-binding protein FtsE [K09812]
  A6768_14645: type I secretion system permease/ATPase [K11004]
  A6768_22450: metal ABC transporter permease [K24821]
  A6768_01575: type I secretion system permease/ATPase [K12541]
  A6768_14110: ABC transporter [K16012]
  A6768_14105: cysteine ABC transporter permease [K16013]
